Organism: Galdieria sulphuraria

Inferred computationally, by protein orthology, from the curated rice pathway; names of forms and residue numbers follow that pathway's proteins.

Steps (the source gives no order):

Step 1: Histidinol-phosphate aminotransferase
Equation: imidazole acetol-phosphate + L-Glu -> L-histidinol-phosphate + 2OG
Takes place in: plastid stroma
Catalyst: Gasu_20860, L-histidinol-phosphate:2-oxoglutarate transaminase activity (EC 2.6.1.9)
Where:
  imidazole acetol-phosphate = 3-(imidazol-4-yl)-2-oxopropyl dihydrogen phosphate
  L-Glu = L-glutamate(1-)
  2OG = 2-oxoglutarate(2-)

Step 2: ATP phosphoribosyltransferase
Equation: PRPP + ATP -> phosphoribosyl-ATP + PPi
Takes place in: plastid stroma
Catalyst: Gasu_17210, ATP phosphoribosyltransferase activity (EC 2.4.2.17)
Where:
  PRPP = 5-O-phosphono-alpha-D-ribofuranosyl diphosphate
  phosphoribosyl-ATP = 1-(5-phospho-D-ribosyl)-ATP

Members (2): Gasu_17210, Gasu_20860

These steps make up the pathway: Histidine biosynthesis I
Plant Reactome R-GSU-1119509; GO: L-histidine biosynthetic process (GO:0000105)

Part of: Amino acid biosynthesis